Putative Transporters in Pseudooceanicola atlanticus 22II s11g
Subsystem of EMBL GEMs Pseudooceanicola atlanticus 22II s11g, a genome-scale metabolic model of Pseudooceanicola atlanticus 22II s11g. It holds 3 reactions.
The model file names no subsystems; reactions are grouped by the subsystem or pathway that their identifiers have in BiGG, VMH, KEGG or MetaCyc, so a group may be only a fragment of its pathway.

1. D-galactarte transport via proton symport, reversible (GALCTt2r)
   D-Galactarate [extracellular space] + H+ [extracellular space] <=> D-Galactarate [cytosol] + H+ [cytosol]

2. 3-hydroxycinnamic acid transport via proton symport, reversible (HCINNMt2r)
   3-hydroxycinnamic acid [extracellular space] + H+ [extracellular space] <=> 3-hydroxycinnamic acid [cytosol] + H+ [cytosol]

3. 3-(3-hydroxyphenyl)propionate transport via proton symport, reversible (HPPPNt2r)
   3-(3-hydroxy-phenyl)propionate [extracellular space] + H+ [extracellular space] <=> 3-(3-hydroxy-phenyl)propionate [cytosol] + H+ [cytosol]